RNA degradation - Oceanobacillus jeddahense
KEGG pathway ojd03018
Organism: Oceanobacillus jeddahense (Prokaryotes > Bacteria > Bacilli > Oceanobacillus)
The steps and any description are KEGG's general ones. This genome's genes are matched to them by orthology.
Only part of this genome's gene assignments is listed here.
Class: Genetic Information Processing > Folding, sorting and degradation

The correct processing, quality control and turnover of cellular RNA molecules are critical to many aspects in the expression of genetic information. In eukaryotes, two major pathways of mRNA decay exist and both pathways are initiated by poly(A) shortening of the mRNA. In the 5' to 3' pathway, this is followed by decapping which then permits the 5' to 3' exonucleolytic degradation of transcripts. In the 3' to 5' pathway, the exosome, a large multisubunit complex, plays a key role. The exosome exists in archaeal cells, too. In bacteria, endoribonuclease E, a key enzyme involved in RNA decay and processing, organizes a protein complex called degradosome. RNase E or R interacts with the phosphate-dependent exoribonuclease polynucleotide phosphorylase, DEAD-box helicases, and additional factors in the RNA-degrading complex.

## Genes
  pfkA (NP439_16905): 6-phosphofructokinase [K00850; EC 2.7.1.11]
  NP439_19940: RNA degradosome polyphosphate kinase [K00937; EC 2.7.4.1]
  pnp (NP439_15735): polyribonucleotide nucleotidyltransferase [K00962; EC 2.7.7.8]
  eno (NP439_18710): phosphopyruvate hydratase [K01689; EC 4.2.1.11]
  rho (NP439_21785): transcription termination factor Rho [K03628]
  NP439_12715: RecQ family ATP-dependent DNA helicase [K03654; EC 5.6.2.4]
  recQ (NP439_22055): DNA helicase RecQ [K03654; EC 5.6.2.4]
  hfq (NP439_15570): host factor-I protein [K03666]
  dnaK (NP439_15400): molecular chaperone DnaK [K04043]
  groL (NP439_06065): chaperonin GroEL [K04077; EC 5.6.1.7]
  NP439_05565: DEAD\/DEAH box helicase [K05592; EC 5.6.2.7]
  rnr (NP439_18570): ribonuclease R [K12573; EC 3.1.13.1]
  rnjA (NP439_16700): ribonuclease J [K12574; EC 3.1.-.-]
  rny (NP439_15620): ribonucrease Y [K18682; EC 3.1.-.-]
